L-lysine biosynthesis via DAP pathway in Xylanibacter rarus

Class: Amino-acid biosynthesis. Proteins placed by automatic annotation (unreviewed entries).

Sub-pathway: (S)-tetrahydrodipicolinate from L-aspartate
Step 1 of 4: aspartate kinase (EC 2.7.2.4). Genes: ACU52_07370 (A0A8E1UQ55)
  L-aspartate + ATP = 4-phospho-L-aspartate + ADP [RHEA:23776]
Step 1 of 4: aspartate kinase (EC 2.7.2.4); homoserine dehydrogenase (EC 1.1.1.3). Genes: ACU52_05355 (A0A8E1R082)
  L-aspartate + ATP = 4-phospho-L-aspartate + ADP [RHEA:23776]
  L-homoserine + NADP(+) = L-aspartate 4-semialdehyde + NADPH + H(+) [RHEA:15761]
  L-homoserine + NAD(+) = L-aspartate 4-semialdehyde + NADH + H(+) [RHEA:15757]
Step 2 of 4: aspartate-semialdehyde dehydrogenase (EC 1.2.1.11). Genes: asd (ACU52_14060, A0A8E1QX64)
  L-aspartate 4-semialdehyde + phosphate + NADP(+) = 4-phospho-L-aspartate + NADPH + H(+) [RHEA:24284]
Step 3 of 4: 4-hydroxy-tetrahydrodipicolinate synthase (EC 4.3.3.7). Genes: dapA (ACU52_08330, A0A8E1R121)
  L-aspartate 4-semialdehyde + pyruvate = (2S,4S)-4-hydroxy-2,3,4,5-tetrahydrodipicolinate + H2O + H(+) [RHEA:34171]

Sub-pathway: DL-2,6-diaminopimelate from (S)-tetrahydrodipicolinate
Step 1 of 1: diaminopimelate dehydrogenase (EC 1.4.1.16). Genes: ACU52_04865 (A0A8E1QY83)
  meso-2,6-diaminopimelate + NADP(+) + H2O = (S)-2-amino-6-oxoheptanedioate + NH4(+) + NADPH + H(+) [RHEA:13561]

Sub-pathway: LL-2,6-diaminopimelate from (S)-tetrahydrodipicolinate (aminotransferase route)
Step 1 of 1: LL-diaminopimelate aminotransferase (EC 2.6.1.83). Genes: dapL (ACU52_06640, A0A8E1UR60)
  (2S,6S)-2,6-diaminopimelate + 2-oxoglutarate = (S)-2,3,4,5-tetrahydrodipicolinate + L-glutamate + H2O + H(+) [RHEA:23988]

Sub-pathway: DL-2,6-diaminopimelate from LL-2,6-diaminopimelate
Step 1 of 1: diaminopimelate epimerase (EC 5.1.1.7). Genes: dapF (ACU52_06635, A0A8E1QXR8)
  (2S,6S)-2,6-diaminopimelate = meso-2,6-diaminopimelate [RHEA:15393]

Sub-pathway: L-lysine from DL-2,6-diaminopimelate
Step 1 of 1: diaminopimelate decarboxylase (EC 4.1.1.20). Genes: lysA (ACU52_07375, A0A8E1UQH4)
  meso-2,6-diaminopimelate + H(+) = L-lysine + CO2 [RHEA:15101]
